# Vitamin B6 metabolism - Actinotignum timonense
KEGG pathway atim00750
Organism: Actinotignum timonense (Prokaryotes > Bacteria > Actinomycetota > Actinotignum)
Genes are placed on KEGG's reference pathway by orthology. The organism may not use every step.
Class: Metabolism > Metabolism of cofactors and vitamins

Reactions:
- O-Phospho-4-hydroxy-L-threonine => 4-Hydroxy-L-threonine. O-Phospho-4-hydroxy-L-threonine + H2O <=> 4-Hydroxy-L-threonine + Orthophosphate (R05086, EC 4.2.3.1). Catalysed by threonine synthase: CYJ17_0000030.
- Pyridoxal => Pyridoxal phosphate. ATP + Pyridoxal <=> ADP + Pyridoxal phosphate (R00174, EC 2.7.1.35). Catalysed by pyridoxine kinase: thiD (CYJ17_0002075).
- Pyridoxine => Pyridoxine phosphate. ATP + Pyridoxine <=> ADP + Pyridoxine phosphate (R01909, EC 2.7.1.35). Catalysed by pyridoxine kinase: thiD.
- Pyridoxamine => Pyridoxamine phosphate. ATP + Pyridoxamine <=> ADP + Pyridoxamine phosphate (R02493, EC 2.7.1.35). Catalysed by pyridoxine kinase: thiD.
